# Protein biosynthesis > organelle machinery > translation elongation > elongation factor (EF-G)

Organism: Carpinus fangiana
Source: MapMan bin assignment (PLAZA 5.0)

Genes assigned to this bin (3):
- Cfa012783
- Cfa011126
- Cfa026916

Identifier: 17.7.4.3
Parent bin: Protein biosynthesis > organelle machinery > translation elongation
